Pathway: O-Antigen repeat unit biosynthesis - Hymenobacter aerilatus
KEGG pathway haei00542
Organism: Hymenobacter aerilatus (Prokaryotes > Bacteria > Bacteroidota > Hymenobacter)
Projected from a reference pathway through KEGG orthologs, so not all of it need apply to this organism.
Class: Metabolism > Glycan biosynthesis and metabolism

## Genes
* MUN82_16040: undecaprenyl/decaprenyl-phosphate alpha-N-acetylglucosaminyl 1-phosphate transferase [K02851; EC 2.7.8.33, 2.7.8.35]
